# Propanoate metabolism - Corynebacterium endometrii
KEGG pathway cee00640
Organism: Corynebacterium endometrii (Prokaryotes > Bacteria > Actinomycetota > Corynebacterium)
The steps and any description are KEGG's general ones. This genome's genes are matched to them by orthology.
Class: Metabolism > Carbohydrate metabolism

[Methylcitrate cycle (module M00982, complete in this genome)]
Step 1: Oxaloacetate + Propanoyl-CoA <=> 2-Methylcitrate. 2-Methylcitrate + CoA <=> Propanoyl-CoA + Oxaloacetate + H2O (R00931, EC 2.3.3.5). Catalysed by 2-methylcitrate synthase: prpC2 (CENDO_02560).
Step 2: 2-Methylcitrate => 2-Methyl-trans-aconitate. Reaction R11263. No gene is listed for this step.
Step 3: 2-Methyl-trans-aconitate <=> (Z)-But-2-ene-1,2,3-tricarboxylate (R11264, EC 5.3.3.-). Catalysed by 2-methylaconitate isomerase: mii (CENDO_07365).
Alternative to steps 2-3: 2-Methylcitrate => (Z)-But-2-ene-1,2,3-tricarboxylate. 2-Methylcitrate <=> (Z)-But-2-ene-1,2,3-tricarboxylate + H2O (R04424, EC 4.2.1.79). Catalysed by 2-methylcitrate dehydratase: prpD (CENDO_02550).
Step 4: (Z)-But-2-ene-1,2,3-tricarboxylate <=> (2S,3R)-3-Hydroxybutane-1,2,3-tricarboxylate. (2S,3R)-3-Hydroxybutane-1,2,3-tricarboxylate <=> (Z)-But-2-ene-1,2,3-tricarboxylate + H2O (R04425, EC 4.2.1.99). Catalysed by aconitate hydratase A / 2-methylisocitrate dehydratase: acn (CENDO_05910).
Step 5: (2S,3R)-3-Hydroxybutane-1,2,3-tricarboxylate <=> Succinate. (2S,3R)-3-Hydroxybutane-1,2,3-tricarboxylate <=> Pyruvate + Succinate (R00409, EC 4.1.3.30). Catalysed by methylisocitrate lyase: bcpA (CENDO_02555).
Step 6: Succinate => Fumarate. Quinone + Succinate <=> Hydroquinone + Fumarate (R02164, EC 1.3.5.1). Catalysed by succinate dehydrogenase flavoprotein subunit: frdA (CENDO_01420); succinate dehydrogenase iron-sulfur subunit: frdB (CENDO_01425); succinate dehydrogenase cytochrome b subunit: CENDO_01415.
Step 7: Fumarate => (S)-Malate. (S)-Malate <=> Fumarate + H2O (R01082, EC 4.2.1.2). Catalysed by fumarate hydratase, class II: fumC (CENDO_10560).
Step 8: (S)-Malate => Oxaloacetate. (S)-Malate + NAD+ <=> Oxaloacetate + NADH + H+ (R00342, EC 1.1.1.37). Catalysed by malate dehydrogenase: mdh (CENDO_08785). Alternatively: (S)-Malate + Quinone <=> Oxaloacetate + Hydroquinone (R00361, EC 1.1.5.4). Catalysed by malate dehydrogenase (quinone): mqo (CENDO_07050).

[Further reactions]
Propanoyl-CoA <=> Propenoyl-CoA. Propanoyl-CoA + Oxygen <=> Propenoyl-CoA + Hydrogen peroxide (R12356, EC 1.3.3.6). Catalysed by acyl-CoA oxidase: acrC (CENDO_03170).
Propenoyl-CoA <=> 3-Hydroxypropionyl-CoA. 3-Hydroxypropionyl-CoA <=> Propenoyl-CoA + H2O (R03045, EC 4.2.1.17). Catalysed by enoyl-CoA hydratase: echA1 (CENDO_01315).
3-Oxopropanoate => Acetyl-CoA. 3-Oxopropanoate + CoA + NAD+ <=> Acetyl-CoA + CO2 + NADH + H+ (R00705, EC 1.2.1.18, 1.2.1.27). Catalysed by malonate-semialdehyde dehydrogenase (acetylating) / methylmalonate-semialdehyde dehydrogenase: mmsA (CENDO_01275).
3-Oxopropanoate => Acetyl-CoA. 3-Oxopropanoate + CoA + NADP+ <=> Acetyl-CoA + CO2 + NADPH + H+ (R00706, EC 1.2.1.18). Catalysed by malonate-semialdehyde dehydrogenase (acetylating) / methylmalonate-semialdehyde dehydrogenase: mmsA.
Propanoyl-CoA => (S)-Methylmalonyl-CoA. ATP + Propanoyl-CoA + HCO3- <=> ADP + Orthophosphate + (S)-Methylmalonyl-CoA (R01859, EC 6.4.1.3). Catalysed by acetyl-CoA/propionyl-CoA/long-chain acyl-CoA carboxylase, biotin carboxylase, biotin carboxyl carrier protein: accC (CENDO_02575), cfiB2 (CENDO_09540); propionyl-CoA/long-chain acyl-CoA carboxylase carboxyl transferase subunit: accD1 (CENDO_02610), accD2 (CENDO_02615); acyl-CoA carboxylase epsilon subunit: CENDO_02605.
Propanoyl-CoA <=> Propionyladenylate. Propionyladenylate + CoA <=> AMP + Propanoyl-CoA (R00926, EC 6.2.1.1). Catalysed by acetyl-CoA synthetase: acsA (CENDO_01305).
Propionyladenylate <=> Propanoate. ATP + Propanoate <=> Diphosphate + Propionyladenylate (R01354, EC 6.2.1.1). Catalysed by acetyl-CoA synthetase: acsA.
Propanoyl phosphate <=> Propanoyl-CoA. Propanoyl-CoA + Orthophosphate <=> Propanoyl phosphate + CoA (R00921, EC 2.3.1.8). Catalysed by phosphate acetyltransferase: pta (CENDO_10195).
2-Oxobutanoate <=> Propanoyl-CoA. 2-Oxobutanoate + CoA <=> Propanoyl-CoA + Formate (R06987, EC 2.3.1.54). Catalysed by formate C-acetyltransferase: pflB2 (CENDO_09100).
Enzyme N6-(dihydrolipoyl)lysine => Enzyme N6-(lipoyl)lysine. Enzyme N6-(dihydrolipoyl)lysine + NAD+ <=> Enzyme N6-(lipoyl)lysine + NADH + H+ (R07618, EC 1.8.1.4). Catalysed by dihydrolipoyl dehydrogenase: lpd (CENDO_01400).
Propanoate <=> Propanoyl phosphate. ATP + Propanoate <=> ADP + Propanoyl phosphate (R01353, EC 2.7.2.1). Catalysed by acetate kinase: ackA (CENDO_10190).
Propenoyl-CoA => Propanoyl-CoA. Propanoyl-CoA + NADP+ <=> Propenoyl-CoA + NADPH + H+ (R00919, EC 1.3.1.-). Catalysed by acrylyl-CoA reductase (NADPH): acuI (CENDO_10990).
Acetyl-CoA => Malonyl-CoA. ATP + Acetyl-CoA + HCO3- <=> ADP + Orthophosphate + Malonyl-CoA (R00742, EC 6.4.1.2). Catalysed by acetyl-CoA/propionyl-CoA/long-chain acyl-CoA carboxylase, biotin carboxylase, biotin carboxyl carrier protein: accC, cfiB2.
(S)-Methylmalonate semialdehyde => Propanoyl-CoA. (S)-Methylmalonate semialdehyde + CoA + NAD+ <=> Propanoyl-CoA + CO2 + NADH + H+ (R00935, EC 1.2.1.27). Catalysed by malonate-semialdehyde dehydrogenase (acetylating) / methylmalonate-semialdehyde dehydrogenase: mmsA.
2-Hydroxybutanoic acid <=> 2-Oxobutanoate. 2-Hydroxybutanoic acid + NAD+ <=> 2-Oxobutanoate + NADH + H+ (R01000, EC 1.1.1.27). Catalysed by L-lactate dehydrogenase: ldhA (CENDO_10730).

[Modules complete in this genome]
Methylcitrate cycle (M00982)
